Organism: Zea mays ver5

Inferred computationally, by protein orthology, from the curated rice pathway; names of forms and residue numbers follow that pathway's proteins.

Steps (the source gives no order; links and order are inferred where one step's product is used by another):

Step 1. expression of ICE1 homolog
Outputs: Zm00001eb142500
Takes place in: nucleoplasm
Leads to: step 5, step 3, step 2

Step 2. ubiquitinylation of ICE1 mediated by HOS1 homolog
Inputs: Zm00001eb142500
Outputs: Zm00001eb142500
Takes place in: nucleoplasm
Enzyme or catalyst: Zm00001eb215300, ubiquitin protein ligase activity
Leads to: step 5, step 3

Step 3. expression of MYB15 homolog
Outputs: Homologues of MYB15 homolog
Takes place in: nucleoplasm
Inhibited by: Zm00001eb142500
Where:
  Homologues of MYB15 homolog = any of Zm00001eb247570, Zm00001eb185160
Leads to: step 5

Step 4. expression of ZAT12 homolog
Outputs: Homologues of ZAT12 homolog
Takes place in: nucleoplasm
Where:
  Homologues of ZAT12 homolog = any of Zm00001eb368070, Zm00001eb148580
Leads to: step 5

Step 5. expression of CBF1 homolog
Outputs: CBF1 homolog
Takes place in: nucleoplasm
Activated by: Zm00001eb142500
Inhibited by: Homologues of MYB15 homolog | Homologues of ZAT12 homolog
Where:
  CBF1 homolog = any of Zm00001eb269420, CBF1 homolog (Zm00001eb073550), DREB1G (Zm00001eb250560)
Leads to: step 8, step 6

Step 6. expression of RAP2-1 homolog
Outputs: Homologues of RAP2.1 homolog
Takes place in: nucleoplasm
Activated by: CBF1 homolog
Where:
  Homologues of RAP2.1 homolog = any of Zm00001eb375580, Zm00001eb271520

Step 7. expression of LOS2 homolog
Outputs: LOS2 homolog
Takes place in: nucleoplasm
Where:
  LOS2 homolog = any of LOS2 homolog (Zm00001eb026940), Zm00001eb377870
Leads to: step 8

Step 8. expression of ZAT10 homolog
Outputs: Zm00001eb030190
Takes place in: nucleoplasm
Inhibited by: CBF1 homolog | LOS2 homolog

Step 9. expression of CTB1
Outputs: Homologues of CTB1
Takes place in: nucleoplasm
Where:
  Homologues of CTB1 = any of Zm00001eb308270, Zm00001eb431120, Zm00001eb070480

Step 10. expression of HVA1 homolog
Outputs: HVA1 homolog (Zm00001eb294480)
Takes place in: vacuolar lumen

Step 11. expression of FR6
Outputs: Zm00001eb044560
Takes place in: nucleoplasm

Participating genes (19): Zm00001eb026940, Zm00001eb030190, Zm00001eb044560, Zm00001eb070480, Zm00001eb073550, Zm00001eb142500, Zm00001eb148580, Zm00001eb185160, Zm00001eb215300, Zm00001eb247570, Zm00001eb250560, Zm00001eb269420, Zm00001eb271520, Zm00001eb294480, Zm00001eb308270, Zm00001eb368070, Zm00001eb375580, Zm00001eb377870, Zm00001eb431120

Name of the pathway: Response to cold temperature
Plant Reactome R-ZMY-8879007; GO: response to cold (GO:0009409)

Part of: Responses to stimuli: abiotic stimuli and stresses